Cell wall organisation > hemicellulose > xyloglucan > modification and degradation
Marchantia polymorpha, MapMan bin assignment (MapMan store resource 538)

Identifier: 21.2.1.2
Parent bin: Cell wall organisation > hemicellulose > xyloglucan
Child terms with annotated genes: Cell wall organisation > hemicellulose > xyloglucan > modification and degradation > xyloglucan O-acetyltransferase (AXY9) (1); Cell wall organisation > hemicellulose > xyloglucan > modification and degradation > 1,2-alpha-fucosidase (1); Cell wall organisation > hemicellulose > xyloglucan > modification and degradation > 1,6-alpha-xylosidase (2)

Cell wall organisation > hemicellulose > xyloglucan > modification and degradation > xyloglucan O-acetyltransferase (AXY9) (1):
mapoly0003s0310

Cell wall organisation > hemicellulose > xyloglucan > modification and degradation > 1,2-alpha-fucosidase (1):
mapoly0115s0027

Cell wall organisation > hemicellulose > xyloglucan > modification and degradation > 1,6-alpha-xylosidase (2):
- mapoly0008s0199
- mapoly0008s0198
